A KEGG organism pathway
Organism: Acinetobacter towneri (Prokaryotes > Bacteria > other Gammaproteobacteria > Acinetobacter)
The steps and any description are KEGG's general ones. This genome's genes are matched to them by orthology.

[Reactions]
L-Glutamate => L-Glutamyl 5-phosphate. ATP + L-Glutamate <=> ADP + L-Glutamyl 5-phosphate (R00239, EC 2.7.2.11). Catalysed by glutamate 5-kinase: J4G44_07040.
L-Glutamyl 5-phosphate => L-Glutamate 5-semialdehyde. L-Glutamate 5-semialdehyde + Orthophosphate + NADP+ <=> L-Glutamyl 5-phosphate + NADPH + H+ (R03313, EC 1.2.1.41). Catalysed by glutamate-5-semialdehyde dehydrogenase: J4G44_00570.

The pathway described above: Carbapenem biosynthesis - Acinetobacter towneri
KEGG pathway atg00332
Class: Metabolism > Biosynthesis of other secondary metabolites
